Organism: Clostridium grantii DSM 8605. Proteins placed by automatic annotation (unreviewed entries).

Sub-pathway: L-seryl-tRNA(Sec) from L-serine and tRNA(Sec)
Step 1 of 1: serine--tRNA ligase (EC 6.1.1.11). Genes: serS (SAMN02745207_04171, A0A1M5Y5C4)
  tRNA(Sec) + L-serine + ATP = L-seryl-tRNA(Sec) + AMP + diphosphate + H(+) [RHEA:42580]
  tRNA(Ser) + L-serine + ATP = L-seryl-tRNA(Ser) + AMP + diphosphate + H(+) [RHEA:12292]

Sub-pathway: selenocysteinyl-tRNA(Sec) from L-seryl-tRNA(Sec) (bacterial route)
Step 1 of 1: L-seryl-tRNA(Sec) selenium transferase (EC 2.9.1.1). Genes: selA (SAMN02745207_01462, A0A1M5TSA9)
  L-seryl-tRNA(Sec) + selenophosphate + H(+) = L-selenocysteinyl-tRNA(Sec) + phosphate [RHEA:22728]

Pathway: selenocysteinyl-tRNA(Sec) biosynthesis (aminoacyl-trna biosynthesis) in Clostridium grantii DSM 8605.
